A KEGG organism pathway
Organism: Providencia hangzhouensis (Prokaryotes > Bacteria > Enterobacteria > Providencia)
Derived from the reference map by orthology, which does not show that the pathway is active here.

## Interactions and regulation (reference wiring, genes placed by orthology)
qseC activates qseB, kdpE and glrR by phosphorylation.
glrR indirectly represses expression of PZ638_07395 [fusK] and PZ638_07400 [fusR].
qseB induces expression of flhD and flhC.
qseB represses expression of PZ638_07395 [fusK] and PZ638_07400 [fusR].
PZ638_07410 [glrK] activates glrR by phosphorylation.
luxS is linked to R-THMF (relation type not given).
PZ638_07395 [fusK] activates PZ638_07400 [fusR] by phosphorylation.
crp/PZ638_17855 [crp] induces expression of zur.

## Genes
luxS (PZ638_04495): S-ribosylhomocysteine lyase [K07173; EC 4.4.1.21]
hfq (PZ638_19320): RNA chaperone Hfq [K03666]
PZ638_10335: anthranilate synthase component 1 [K01657; EC 4.1.3.27]
PZ638_10330: gamma-glutamyl-gamma-aminobutyrate hydrolase family protein [K01658; EC 4.1.3.27]
PZ638_00320: 3-deoxy-7-phosphoheptulonate synthase class II [K01626; EC 2.5.1.54]
PZ638_04535: 3-deoxy-7-phosphoheptulonate synthase [K01626; EC 2.5.1.54]
PZ638_12390: 3-deoxy-7-phosphoheptulonate synthase [K01626; EC 2.5.1.54]
aroG (PZ638_15150): 3-deoxy-7-phosphoheptulonate synthase AroG [K01626; EC 2.5.1.54]
qseC (PZ638_19215): quorum sensing histidine kinase QseC [K07645; EC 2.7.13.3]
qseB (PZ638_19220): quorum sensing response regulator transcription factor QseB [K07666]
PZ638_07410: HAMP domain-containing sensor histidine kinase [K07711; EC 2.7.13.3]
glrR (PZ638_07420): two-component system response regulator GlrR [K07715]
flhD (PZ638_13445): flagellar transcriptional regulator FlhD [K02403]
flhC (PZ638_13440): flagellar transcriptional regulator FlhC [K02402]
kdpE (PZ638_15375): two-component system response regulator KdpE [K07667]
PZ638_07395: MASE1 domain-containing protein [K20263; EC 2.7.13.3]
PZ638_07400: response regulator transcription factor [K20264]
PZ638_20090: glutamate decarboxylase [K01580; EC 4.1.1.15]
gadC (PZ638_20095): glutamate:gamma-aminobutyrate antiporter [K20265]
PZ638_01840: ABC transporter substrate-binding protein [K02055]
PZ638_01825: ABC transporter permease [K02053]
PZ638_01830: ABC transporter permease subunit [K02054]
PZ638_01820: ABC transporter ATP-binding protein [K02052]
PZ638_17250: branched-chain amino acid ABC transporter substrate-binding protein [K01999]
livH (PZ638_17245): high-affinity branched-chain amino acid ABC transporter permease LivH [K01997]
PZ638_17240: high-affinity branched-chain amino acid ABC transporter permease LivM [K01998]
livG (PZ638_17235): high-affinity branched-chain amino acid ABC transporter ATP-binding protein LivG [K01995]
livF (PZ638_17230): high-affinity branched-chain amino acid ABC transporter ATP-binding protein LivF [K01996]
PZ638_06045: long-chain fatty acid--CoA ligase [K01897; EC 6.2.1.3]
fadD (PZ638_11400): long-chain-fatty-acid--CoA ligase FadD [K01897; EC 6.2.1.3]
crp (PZ638_01475): cAMP-activated global transcriptional regulator CRP [K10914]
PZ638_17855: Crp/Fnr family transcriptional regulator [K10914]
zur (PZ638_02010): zinc uptake transcriptional repressor Zur [K09823]
ribA (PZ638_10420): GTP cyclohydrolase II [K01497; EC 3.5.4.25]
ribD (PZ638_03455): bifunctional diaminohydroxyphosphoribosylaminopyrimidine deaminase/5-amino-6-(5-phosphoribosylamino)uracil reductase RibD [K11752; EC 3.5.4.26, 1.1.1.193]
PZ638_02240: efflux RND transporter periplasmic adaptor subunit [K18306]
PZ638_02235: MexW/MexI family multidrug efflux RND transporter permease subunit [K18307]
PZ638_18305: efflux transporter outer membrane subunit [K18139]
PZ638_10220: ABC transporter substrate-binding protein [K15580]
oppA (PZ638_10225): oligopeptide ABC transporter substrate-binding protein OppA [K15580]
PZ638_12125: peptide ABC transporter substrate-binding protein [K15580]
oppB (PZ638_10230): oligopeptide ABC transporter permease OppB [K15581]
oppC (PZ638_10235): oligopeptide ABC transporter permease OppC [K15582]
PZ638_10240: ABC transporter ATP-binding protein [K15583]
oppF (PZ638_10245): murein tripeptide/oligopeptide ABC transporter ATP binding protein OppF [K10823]
PZ638_16445: ABC transporter substrate-binding protein [K02035]
PZ638_18015: ABC transporter substrate-binding protein [K02035]
PZ638_16440: ABC transporter permease [K02033]
PZ638_18010: ABC transporter permease [K02033]
PZ638_16435: ABC transporter permease [K02034]
PZ638_18005: dipeptide/oligopeptide/nickel ABC transporter permease/ATP-binding protein [K02031]
PZ638_16430: ATP-binding cassette domain-containing protein [K02031]
PZ638_16425: ATP-binding cassette domain-containing protein [K02032]
PZ638_18000: ATP-binding cassette domain-containing protein [K02032]
yidC (PZ638_20740): membrane protein insertase YidC [K03217]
secE (PZ638_01615): preprotein translocase subunit SecE [K03073]
secG (PZ638_19060): preprotein translocase subunit SecG [K03075]
secY (PZ638_19825): preprotein translocase subunit SecY [K03076]
yajC (PZ638_03435): preprotein translocase subunit YajC [K03210]
secA (PZ638_06155): preprotein translocase subunit SecA [K03070; EC 7.4.2.8]
ftsY (PZ638_17280): signal recognition particle-docking protein FtsY [K03110]
secB (PZ638_20405): protein-export chaperone SecB [K03071]
ffh (PZ638_04510): signal recognition particle protein [K03106; EC 3.6.5.4]

Name of this pathway: Quorum sensing - Providencia hangzhouensis
KEGG pathway phag02024
Class: Cellular Processes > Cellular community - prokaryotes

Quorum sensing (QS) is a regulatory system that allows bacteria to share information about cell density and adjust gene expression accordingly. All QS bacteria produce and release chemical signal molecules called autoinducers (AIs) that increase in concentration as a function of cell density. The most commonly studied AIs belong to one of the following three categories: acylated homoserine lactones, also referred to as AI-1, used by Gram-negative bacteria; peptide signals, used by Gram-positive bacteria; and AI-2, used by both Gram-negative and Gram-positive bacteria. QS can be divided into at least 4 steps: production of AIs by the bacterial cell; release of AIs, either actively or passively, into the surrounding environment; recognition of AIs by specific receptors; and leading to changes in gene regulation once they exceed a threshold concentration. The processes controlled by QS include virulence, competence, conjugation, antibiotic production, motility, sporulation, and biofilm formation.
